allantoin degradation to ureidoglycolate I (urea producing)

Organism: Arabidopsis thaliana
Source: AraCyc 15.0
This pathway was predicted computationally in this organism.

Reactions in order:
1. (S)-(+)-allantoin + H2O => H+ + allantoate (EC 3.5.2.5; ALLANTOINASE-RXN)
   enzyme: allantoinase, encoded by AT4G04955.1; evidence: experimental, PMID 14976234
   enzyme: allantoinase, encoded by AT4G04955.1; evidence: experimental, PMID 14976234. Note: A cDNA encoding the enzyme allantoinase (allantion amidohydrolase) was isolated screening a cDNA library of black locust (Robinia pseudacacia) seedlings and used for the identification of a homologue in Arabidopsis thaliana. The function of the enzyme was confirmed via genetic complementation of a yeast mutant deficient in allantoin hydrolysis. In addition the function of the gene was confirmed by a T-DNA insertion mutant of Arabidopsis being unable to mobilize allantoin (no allantoinase activity) [PMID 14976234].
2. H2O + allantoate => S-ureidoglycolate + urea (EC 3.5.3.4; ALLANTOICASE-RXN)
   no enzyme is linked to this step in the database

Genes (1): ALN

Identifier: PWY-5697
Pathway class: Allantoin Degradation
Linked pathways: (S)-(+)-allantoin -> urate degradation to allantoin I
Evidence: computational

Summary:
Supporting evidence for this pathway in Arabidopsis thaliana col: This pathway is on the list of Ubiquitous Plant Pathways, which includes pathways that are thought to be present in all or most land plants. 

Summary from MetaCyc:

Many organisms that degrade (S)-(+)-allantoin do so with the concomitant production of urea. There are two steps in which urea can form during allantoin degradation, and the first of them is the conversion of allantoate to S-ureidoglycolate (other organisms can perform this conversion with production of ammonia, see allantoin degradation to ureidoglycolate II (ammonia producing)). The enzyme responsible for this reaction is allantoicase, also known as allantoate amidinohydrolase.

The urea that is formed is usually broken down to ammonia, either directly, by the enzyme urease, or in two steps, via the intermediate urea-1-carboxylate (see Urea Degradation).
